# ABC transporters - Scleropages formosus (Asian bonytongue)
KEGG pathway sfm02010
Organism: Scleropages formosus (Asian bonytongue) (Eukaryotes > Animals > Fishes > other Teleostei)
Projected from a reference pathway through KEGG orthologs, so not all of it need apply to this organism.
Class: Environmental Information Processing > Membrane transport

Genes
* cftr (108931616): cystic fibrosis transmembrane conductance regulator [K05031; EC 5.6.1.6]
* abcc8 (108942292): ATP-binding cassette sub-family C member 8 isoform X1 [K05032]
* abcc9 (108931521): ATP-binding cassette sub-family C member 9 isoform X1 [K05033]
* abca1a (108925924): ATP-binding cassette sub-family A member 1-like [K05641]
* abca7 (108930579): ATP-binding cassette sub-family A member 1-like isoform X1 [K05641]
* 108938700: LOW QUALITY PROTEIN: ATP-binding cassette sub-family A member 1-like [K05641]
* 108938769: ATP-binding cassette sub-family A member 1-like [K05641]
* abca2 (108938092): ATP-binding cassette sub-family A member 2 isoform X1 [K05642]
* abca3b (108928862): ATP-binding cassette sub-family A member 3 [K05643]
* abca4b (108934977): retinal-specific ATP-binding cassette transporter-like [K05644]
* 108935395: retinal-specific ATP-binding cassette transporter-like [K05644]
* abca12 (108922295): ATP-binding cassette sub-family A member 12 [K05646]
* abca5 (108930282): ATP-binding cassette sub-family A member 5-like isoform X1 [K05648]
* 108926769: antigen peptide transporter 1 [K05653; EC 7.4.2.14]
* 114909099: antigen peptide transporter 1-like [K05653; EC 7.4.2.14]
* tap2t (108930284): antigen peptide transporter 2-like [K05654; EC 7.4.2.14]
* abcb8 (108937789): ATP-binding cassette sub-family B member 8, mitochondrial isoform X1 [K05655]
* abcb9 (108940328): ATP-binding cassette sub-family B member 9 [K05656]
* abcb10 (108932915): ATP-binding cassette sub-family B member 10, mitochondrial [K05657]
* abcb4 (108940694): multidrug resistance protein 1 isoform X1 [K05658; EC 7.6.2.2]
* abcb5 (108927435): multidrug resistance protein 1-like isoform X1 [K05660]
* abcb6a (108920608): ATP-binding cassette sub-family B member 6, mitochondrial [K05661]
* abcb7 (108925440): ATP-binding cassette sub-family B member 7, mitochondrial [K05662]
* 114912128: LOW QUALITY PROTEIN: ATP-binding cassette sub-family B member 7, mitochondrial-like [K05662]
* 108927954: bile salt export pump-like isoform X1 [K05664]
* abcb11a (108927960): bile salt export pump-like isoform X1 [K05664]
* 108927021: multidrug resistance-associated protein 1-like [K05665; EC 7.6.2.3]
* 108937236: multidrug resistance-associated protein 1-like [K05665; EC 7.6.2.3]
* abcc1 (108937362): multidrug resistance-associated protein 1-like isoform X1 [K05665; EC 7.6.2.3]
* abcc2 (108918144): canalicular multispecific organic anion transporter 1 [K05666]
* abcc3 (108940045): canalicular multispecific organic anion transporter 2 isoform X1 [K05667]
* 108923179: multidrug resistance-associated protein 5-like [K05668]
* abcc5 (108932364): multidrug resistance-associated protein 5 isoform X1 [K05668]
* abcc12 (108941187): multidrug resistance-associated protein 9 isoform X1 [K05672]
* abcc4 (108930387): multidrug resistance-associated protein 4 [K05673]
* abcc10 (108933709): multidrug resistance-associated protein 7 isoform X2 [K05674]
* abcd1 (108934852): ATP-binding cassette sub-family D member 1-like [K05675; EC 7.6.2.4]
* 108920790: ATP-binding cassette sub-family D member 2-like isoform X1 [K05676; EC 7.6.2.4]
* abcd2 (108927224): ATP-binding cassette sub-family D member 2 [K05676; EC 7.6.2.4]
* 108934953: ATP-binding cassette sub-family D member 3-like [K05677; EC 7.6.2.4]
* abcd3a (108935302): ATP-binding cassette sub-family D member 3 [K05677; EC 7.6.2.4]
* abcd4 (108936635): ATP-binding cassette sub-family D member 4 isoform X1 [K05678; EC 7.6.2.8]
* 108922430: ATP-binding cassette sub-family G member 1 [K05679]
* 108924766: ATP-binding cassette sub-family G member 1-like [K05679]
* 108928684: ATP-binding cassette sub-family G member 4-like [K05680]
* 108936254: ATP-binding cassette sub-family G member 4-like [K05680]
* 108936256: ATP-binding cassette sub-family G member 4-like isoform X1 [K05680]
* 108923763: ATP-binding cassette sub-family G member 2-like [K05681]
* abcg2d (108924522): ATP-binding cassette sub-family G member 2-like [K05681]
* abcg2c (108925834): ATP-binding cassette sub-family G member 2-like [K05681]
* 108936711: ATP-binding cassette sub-family G member 2-like [K05681]
* 114910242: ATP-binding cassette sub-family G member 2-like [K05681]
* abcg5 (108942669): ATP-binding cassette sub-family G member 5 [K05683]
* abcg8 (108942670): ATP-binding cassette sub-family G member 8 isoform X1 [K05684]
